Organism: Davidia involucrata
Source: MapMan bin assignment (PLAZA 5.0)

Genes assigned to this bin (2):
- Dinv22949
- Dinv28569

MapMan bin: Protein homeostasis > ubiquitin-proteasome system > ubiquitin-fold protein conjugation > ubiquitin conjugation (ubiquitylation) > ubiquitin-ligase E3 activities > RING-domain E3 ligase activities > RING-H2-class ligase activities > ubiquitin protein ligase (RIN)
Identifier: 19.2.2.1.4.3.3.5
Parent bin: Protein homeostasis > ubiquitin-proteasome system > ubiquitin-fold protein conjugation > ubiquitin conjugation (ubiquitylation) > ubiquitin-ligase E3 activities > RING-domain E3 ligase activities > RING-H2-class ligase activities
